Glycolysis in Virgibacillus phasianinus

Class: Carbohydrate degradation. Proteins placed by automatic annotation (unreviewed entries).

Sub-pathway: D-glyceraldehyde 3-phosphate and glycerone phosphate from D-glucose
Step 2 of 4: glucose-6-phosphate isomerase (EC 5.3.1.9). Genes: pgi (CFK37_12335, A0A220U438)
  alpha-D-glucose 6-phosphate = beta-D-fructose 6-phosphate [RHEA:11816]
Step 3 of 4: 6-phosphofructokinase (EC 2.7.1.11). Genes: pfkA (CFK37_12935, A0A220U5I5)
  beta-D-fructose 6-phosphate + ATP = beta-D-fructose 1,6-bisphosphate + ADP + H(+) [RHEA:16109]
Step 4 of 4: fructose-bisphosphate aldolase (EC 4.1.2.13). Genes: fda (CFK37_00095, A0A220TY98)
  beta-D-fructose 1,6-bisphosphate = D-glyceraldehyde 3-phosphate + dihydroxyacetone phosphate [RHEA:14729]

Sub-pathway: D-glyceraldehyde 3-phosphate from glycerone phosphate
Step 1 of 1: triose-phosphate isomerase (EC 5.3.1.1). Genes: tpiA (CFK37_11685, A0A220U3M7)
  D-glyceraldehyde 3-phosphate = dihydroxyacetone phosphate [RHEA:18585]

Sub-pathway: pyruvate from D-glyceraldehyde 3-phosphate
Step 2 of 5: phosphoglycerate kinase (EC 2.7.2.3). Genes: pgk (CFK37_11680, A0A220U3S1)
  (2R)-3-phosphoglycerate + ATP = (2R)-3-phospho-glyceroyl phosphate + ADP [RHEA:14801]
Step 3 of 5: phosphoglycerate mutase (2,3-diphosphoglycerate-dependent) (EC 5.4.2.11); phosphoglycerate mutase (2,3-diphosphoglycerate-independent) (EC 5.4.2.12). Genes: gpmI (CFK37_11690, A0A220U3Q9)
  (2R)-2-phosphoglycerate = (2R)-3-phosphoglycerate [RHEA:15901]
Step 4 of 5: phosphopyruvate hydratase (EC 4.2.1.11). Genes: eno (CFK37_11695, A0A220U3T1)
  (2R)-2-phosphoglycerate = phosphoenolpyruvate + H2O [RHEA:10164]
Step 5 of 5: pyruvate kinase (EC 2.7.1.40). Genes: pyk (CFK37_12940, A0A220U3X5)
  pyruvate + ATP = phosphoenolpyruvate + ADP + H(+) [RHEA:18157]

Not placed at a step:
Other members. Genes: CFK37_02115 (A0A220TZH1)
